MapMan bin: Protein homeostasis > ubiquitin-proteasome system > ubiquitin-fold protein deconjugation > RUB deconjugation > COP9 signalosome complex > component CSN3
Species: Erigeron canadensis
Database: MapMan bin assignment (PLAZA 5.0)
Identifier: 19.2.3.3.1.3
Parent bin: Protein homeostasis > ubiquitin-proteasome system > ubiquitin-fold protein deconjugation > RUB deconjugation > COP9 signalosome complex

Genes assigned to this bin (1):
- ECA238G0199
